A KEGG organism pathway
Organism: Myroides albus (Prokaryotes > Bacteria > Bacteroidota > Myroides)
Derived from the reference map by orthology, which does not show that the pathway is active here.

Reaction sequence 1:
Step 1: L-Aspartate => 4-Phospho-L-aspartate. ATP + L-Aspartate <=> ADP + 4-Phospho-L-aspartate (R00480, EC 2.7.2.4). Catalysed by aspartate kinase: NWE55_06565, NWE55_10680; bifunctional aspartokinase / homoserine dehydrogenase 1: thrA (NWE55_06005), thrA (NWE55_14175).
Step 2: 4-Phospho-L-aspartate => L-Aspartate 4-semialdehyde. L-Aspartate 4-semialdehyde + Orthophosphate + NADP+ <=> 4-Phospho-L-aspartate + NADPH + H+ (R02291, EC 1.2.1.11). Catalysed by aspartate-semialdehyde dehydrogenase: NWE55_06230.
Step 3: L-Aspartate 4-semialdehyde <=> L-Homoserine. L-Homoserine + NAD+ <=> L-Aspartate 4-semialdehyde + NADH + H+ (R01773, EC 1.1.1.3). Catalysed by bifunctional aspartokinase / homoserine dehydrogenase 1: thrA. Alternatively: L-Homoserine + NADP+ <=> L-Aspartate 4-semialdehyde + NADPH + H+ (R01775, EC 1.1.1.3). Catalysed by bifunctional aspartokinase / homoserine dehydrogenase 1: thrA.
Step 4: L-Homoserine => O-Phospho-L-homoserine. ATP + L-Homoserine <=> ADP + O-Phospho-L-homoserine (R01771, EC 2.7.1.39). Catalysed by homoserine kinase: NWE55_14180.
Step 5: O-Phospho-L-homoserine => L-Threonine. O-Phospho-L-homoserine + H2O <=> L-Threonine + Orthophosphate (R01466, EC 4.2.3.1). Catalysed by threonine synthase: thrC (NWE55_14185).

Reaction sequence 2:
Step 1: Glycine + Lipoylprotein <=> [Protein]-S8-aminomethyldihydrolipoyllysine + CO2 (R03425, EC 1.4.4.2). Catalysed by glycine cleavage system P protein (glycine dehydrogenase): gcvP (NWE55_05070).
Step 2: [Protein]-S8-aminomethyldihydrolipoyllysine + Tetrahydrofolate <=> Dihydrolipoylprotein + 5,10-Methylenetetrahydrofolate + Ammonia (R04125, EC 2.1.2.10). Catalysed by glycine cleavage system T protein (aminomethyltransferase): gcvT (NWE55_12425).
Step 3: Dihydrolipoylprotein => Lipoylprotein. Dihydrolipoylprotein + NAD+ <=> Lipoylprotein + NADH + H+ (R03815, EC 1.8.1.4). Catalysed by dihydrolipoyl dehydrogenase: lpdA (NWE55_10800), lpdA (NWE55_15695).
Step 4: From the substrate of step 2: Glycine + Tetrahydrofolate => Ammonia + 5,10-Methylenetetrahydrofolate. Glycine + Tetrahydrofolate + NAD+ <=> 5,10-Methylenetetrahydrofolate + Ammonia + CO2 + NADH + H+ (R01221, EC 1.4.1.27). Catalysed by glycine cleavage system P protein (glycine dehydrogenase): gcvP; dihydrolipoyl dehydrogenase: lpdA; glycine cleavage system T protein (aminomethyltransferase): gcvT; glycine cleavage system H protein: gcvH (NWE55_09705).

Reaction sequence 3 (genes listed for only part of it):
Step 1: 3-Phospho-D-glycerate <=> 3-Phosphonooxypyruvate. 3-Phospho-D-glycerate + NAD+ <=> 3-Phosphonooxypyruvate + NADH + H+ (R01513, EC 1.1.1.95). Catalysed by D-3-phosphoglycerate dehydrogenase / 2-oxoglutarate reductase: NWE55_07745, NWE55_11725.
Step 2: 3-Phosphonooxypyruvate <=> O-Phospho-L-serine. O-Phospho-L-serine + 2-Oxoglutarate <=> 3-Phosphonooxypyruvate + L-Glutamate (R04173, EC 2.6.1.52). Catalysed by phosphoserine aminotransferase: serC (NWE55_11720).
Step 3: O-Phospho-L-serine => L-Serine. Reaction R00582. No gene is listed for this step.

Further reactions:
  Glycine <=> L-Serine. 5,10-Methylenetetrahydrofolate + Glycine + H2O <=> Tetrahydrofolate + L-Serine (R00945, EC 2.1.2.1). Catalysed by glycine hydroxymethyltransferase: NWE55_16215.
  L-Serine => Pyruvate. L-Serine <=> Pyruvate + Ammonia (R00220, EC 4.3.1.17). Catalysed by L-serine dehydratase: NWE55_02575.
  L-Serine + L-Homocysteine => L-Cystathionine. L-Serine + L-Homocysteine <=> L-Cystathionine + H2O (R01290, EC 4.2.1.22). Catalysed by cystathionine beta-synthase: NWE55_11410.
  L-Threonine <=> Glycine. L-Threonine <=> Glycine + Acetaldehyde (R00751, EC 4.1.2.48). Catalysed by threonine aldolase: NWE55_12920, NWE55_14590.
  Glycine <=> L-2-Amino-3-oxobutanoic acid. Acetyl-CoA + Glycine <=> CoA + L-2-Amino-3-oxobutanoic acid (R00371, EC 2.3.1.29). Catalysed by glycine C-acetyltransferase: kbl (NWE55_08085), NWE55_14025.
  Glycine <=> L-Allothreonine. L-Allothreonine <=> Glycine + Acetaldehyde (R06171, EC 4.1.2.48). Catalysed by threonine aldolase: NWE55_12920, NWE55_14590.
  L-Serine => L-Cysteine. L-Serine + Hydrogen sulfide <=> L-Cysteine + H2O (R00891, EC 4.2.1.22). Catalysed by cystathionine beta-synthase: NWE55_11410.
  L-Serine => Phosphatidylserine. CDP-diacylglycerol + L-Serine <=> CMP + Phosphatidylserine (R01800, EC 2.7.8.8). Catalysed by CDP-diacylglycerol---serine O-phosphatidyltransferase: NWE55_03885.
  L-Serine => L-Tryptophan. L-Serine + Indoleglycerol phosphate <=> L-Tryptophan + D-Glyceraldehyde 3-phosphate + H2O (R02722, EC 4.2.1.20). Catalysed by tryptophan synthase alpha chain: trpA (NWE55_06510); tryptophan synthase beta chain: trpB (NWE55_02945), trpB (NWE55_06505).
  2-Phospho-D-glycerate <=> 3-Phospho-D-glycerate (R01518, EC 5.4.2.12). Catalysed by 2,3-bisphosphoglycerate-independent phosphoglycerate mutase: gpmI (NWE55_09210).

This pathway is Glycine, serine and threonine metabolism - Myroides albus.
KEGG pathway mals00260
Class: Metabolism > Amino acid metabolism

Modules complete in this genome:
  Threonine biosynthesis, aspartate => homoserine => threonine (M00018)
  Glycine cleavage system (M00621)
